Organism: Acetobacter lovaniensis. Proteins placed by automatic annotation (unreviewed entries).

Sub-pathway: glutathione from L-cysteine and L-glutamate
Step 2 of 2: glutathione synthase (EC 6.3.2.3). Genes: gshB (HNR55_001057, A0A841QE26)
  gamma-L-glutamyl-L-cysteine + glycine + ATP = glutathione + ADP + phosphate + H(+) [RHEA:13557]

Pathway: glutathione biosynthesis (sulfur metabolism) in Acetobacter lovaniensis.
